D-alanine biosynthesis in Dyadobacter psychrotolerans

Class: Amino-acid biosynthesis. Proteins placed by automatic annotation (unreviewed entries).

Sub-pathway: D-alanine from L-alanine
Step 1 of 1: alanine racemase (EC 5.1.1.1). Genes: E0F88_09220 (A0A4R5DW89)
  L-alanine = D-alanine [RHEA:20249]
